Organism: Domibacillus antri. Proteins placed by automatic annotation (unreviewed entries).

Sub-pathway: S-adenosyl-L-methionine from L-methionine
Step 1 of 1: methionine adenosyltransferase (EC 2.5.1.6). Genes: metK (BTO30_13645, A0A1Q8Q2V3)
  L-methionine + ATP + H2O = S-adenosyl-L-methionine + phosphate + diphosphate [RHEA:21080]

Pathway: S-adenosyl-L-methionine biosynthesis (amino-acid biosynthesis) in Domibacillus antri.
